A KEGG organism pathway
Organism: Dipodomys merriami (Merriam's kangaroo rat) (Eukaryotes > Animals > Mammals > Rodents)
Projected from a reference pathway through KEGG orthologs, so not all of it need apply to this organism.
Only part of this genome's gene assignments is listed here.

Interactions and regulation (reference wiring, genes placed by orthology)
Protein binds Uba52 group (Uba52, Ubc, Ubb, 138832393 [RP-L40e]).
Prnp inhibits the complex of Psma6 group (Psma6, Psma2, Psma4, Psma5, Psma1, Psma3, Psmb6, Psmb7, Psmb3, Psmb2, Psmb5, Psmb1, 138825057 [PSMA1]) + Psmc2 group (Psmc2, Psmc1, Psmc6, Psmc3, Psmc5, Psmd2, Psmd1, Psmd3, Psmd12, Psmd11, Psmd6, Psmd14, Sem1, 138810521 [PSMC1], 138815813 [PSMC6], 138807065 [PSMD7]).
Sod1/138813554 [SOD1] inhibits the complex of Psma6 group + Psmc2 group.
Snca inhibits the complex of Psma6 group + Psmc2 group.
Amyloid beta protein 40/Amyloid beta protein 42 inhibits the complex of Psma6 group + Psmc2 group.
Htt/138822918 [HD] inhibits the complex of Psma6 group + Psmc2 group.
Tardbp indirectly activates Psma6 group.
Amyloid beta protein 40/Amyloid beta protein 42 activates Chrm3/Chrm5 and Grin1 group (Grin1, Grin2a, Grin2c, Grin2d).
Amyloid beta protein 40/Amyloid beta protein 42 indirectly activates Grm5.
Chrm3/Chrm5 activates 138837019 [GNAQ].
138837019 [GNAQ] activates Plcb2 group (Plcb2, Plcb1, Plcb4, Plcg1, 138806839 [PLCB], 138824260 [PLCB]).
Plcb2 group activates Diacylglycerol and D-myo-Inositol 1,4,5-trisphosphate.
Diacylglycerol activates Prkca/Prkcb/Prkcg.
Prkca/Prkcb/Prkcg inhibits Trpc3.
D-myo-Inositol 1,4,5-trisphosphate activates Itpr1/Itpr2/138816317 [ITPR1].
Grm5 activates 138837019 [GNAQ].
Acetylcholine activates Chrm3/Chrm5.
Ube2l3/Ube2l6 binds Uba52 group.
Prnp indirectly activates Grin1 group.
Grm1 activates 138837019 [GNAQ].
Psen1/Psen2 activates Itpr1/Itpr2/138816317 [ITPR1] and Ryr2/Ryr3/138812390 [RYR1].
Vapb inhibits Atf6.
Atf6 induces expression of Ddit3, Hspa5 and Xbp1/138839060 [XBP1].
138823774 [UBE1] binds Uba52 group.
L-Glutamate activates Grm5, Grin1 group and Gria1/Gria2/Gria3.
Pdyn activates Grin1 group.
Htt/138822918 [HD] has lost its interaction with Dlg4.
Dlg4 activates Grin1 group.
Prkn/138804086 [PARK2] activates Plcb2 group.
Htt/138822918 [HD] activates Itpr1/Itpr2/138816317 [ITPR1].
138815020 [ATXN2]/138826385 [ATXN2] activates Itpr1/Itpr2/138816317 [ITPR1].
Calcium cation activates Calml5 group (Calml5, Calm2, Calm1, 138812888 [CALM]).
Calml5 group activates Ppp3cc group (Ppp3cc, Ppp3cb, Ppp3ca, Ppp3r1, Ppp3r2).
Sod1/138813554 [SOD1] inhibits Hspa5.
Hspa5 inhibits Atf6, Ern1 and Eif2ak3.
Ern1 activates Xbp1/138839060 [XBP1] and Traf2.
Traf2 activates Map3k5.
Map3k5 activates Map2k7.
Map2k7 activates Mapk9/Mapk10/Mapk8 by phosphorylation.
Xbp1/138839060 [XBP1] induces expression of Ddit3.
Eif2ak3 activates Eif2s1/138809398 [EIF2S1].
Eif2s1/138809398 [EIF2S1] activates Atf4.
Atf4 induces expression of Ddit3.
Snca inhibits Hspa5.
Amyloid beta protein 40/Amyloid beta protein 42 activates Cacna1b group (Cacna1b, Cacna1d, Cacna1f, Cacna1s), 138842005 [CHRNA7] and Fas.
Fas activates Fadd.
Fadd activates Casp8.
Casp8 activates 138816395 [BID].
138816395 [BID] activates Bax and Bak1.
Prnp inhibits Cacna1b group.
Htt/138822918 [HD] inhibits Stx1a.
Stx1a inhibits Cacna1b group.
Prnp inhibits Hspa5.
Rotenone inhibits Ndufv1 group (Ndufv1, Ndufv3, Ndufa2, Ndufa3, Coxfa4l2, Coxfa4, Ndufa5, Ndufa6, Ndufa7, Ndufa8, Ndufa9, Ndufa10, Ndufab1, Ndufa11, Ndufa12, Ndufa13, Ndufb2, Ndufb3, Ndufb4, Ndufb5, Ndufb7, Ndufb8, Ndufb9, Ndufb11, Ndufs1, Ndufs2, Ndufs3, Ndufs4, Ndufs5, Ndufs6, Ndufs7, Ndufs8, Ndufc1, Ndufc2, 138828741 [NDUFV2], 138829785 [NDUFA6], 138803172 [NDUFA8]).
138818231 [TNFSF6]/138819730 [TNFSF6] activates Fas.
1-Methyl-4-phenylpyridinium inhibits Ndufv1 group.
Pink1 inhibits Ndufv1 group.
Snca inhibits Ndufv1 group.
Tardbp inhibits Ndufv1 group.
Htt/138822918 [HD] has lost its interaction with the complex of Hip1 + Ift57 + Casp8.
The complex of Hip1 + Ift57 + Casp8 activates Casp3.
Maneb inhibits Uqcrfs1 group (Uqcrfs1, Uqcrc1, Uqcrc2, Uqcrh, Uqcrq, Uqcr10, Uqcr11, 138808214 [QCR8]).
Sod1/138813554 [SOD1] inhibits Vdac1 and Tomm40l/Tomm40/138813845 [TOM40].
Sod1/138813554 [SOD1] indirectly activates Superoxide/Hydrogen peroxide.
Amyloid beta protein 40/Amyloid beta protein 42 inhibits Cox4i2 group (Cox4i2, Cox5a, Cox5b, Cox6b1, Cox6b2, Cox6c, Cox7a2, Cox7a2l, Cox8c, 138822857 [COX4], 138807812 [COX5B], 138814883 [COX6A], 138811128 [COX7A], 138811548 [COX7A]).
Htt/138822918 [HD] inhibits Sdha group (Sdha, Sdhb, Sdhc, Sdhd) and Uqcrfs1 group.
Bcl2 inhibits Vdac1.
Apaf1 activates Casp9/138814823 [CASP9].
Casp9/138814823 [CASP9] activates Casp3.
Pink1 has lost its interaction with Prkn/138804086 [PARK2].
Prkn/138804086 [PARK2] has lost its interaction with Mfn1/Mfn2.
Amyloid beta protein 40/Amyloid beta protein 42 activates Ppid.
Amyloid beta protein 40/Amyloid beta protein 42 inhibits Hsd17b10.
Hsd17b10 activates Vdac1 group (Vdac1, Slc25a4, Slc25a5, Ppif, Vdac2, Vdac3, 138811407 [SLC25A4S], 138826749 [SLC25A4S]).
Ppid activates Vdac1 group.
Park7 has lost its interaction with Bcl2l1.
Bcl2l1 has lost its interaction with Bax.
Prkn/138804086 [PARK2] has lost its interaction with Bax.
Tnf activates Tnfrsf1a/Tnfrsf1b.
Tnfrsf1a/Tnfrsf1b activates Daxx.
Daxx activates Map3k5.
Map3k5 activates Map2k3 and Map2k6 by phosphorylation.
Map2k3 activates Mapk12/Mapk13/Mapk14 by phosphorylation.
Map2k6 activates Mapk12/Mapk13/Mapk14 by phosphorylation.
Optn has lost its interaction with Map1lc3a.
Nefl inhibits Kif5a group (Kif5a, Kif5c, 138805117 [KIF5], 138810876 [KIF5]).
The complex of Tbk1 + Tank activates Smcr8 by phosphorylation.
The complex of Tbk1 + Tank has lost its interaction with Sqstm1.
Sqstm1 has lost its interaction with Map1lc3a.
Rab1a/138828882 [RAB1A] has lost its interaction with C9orf72.
C9orf72 has lost its interaction with the complex of Ulk2 + Atg13 + Atg101.
The complex of Ulk2 + Atg13 + Atg101 activates the complex of Becn1/Becn2 + Pik3r4 by phosphorylation.
Htt/138822918 [HD] inhibits Becn1/Becn2.
Als2 has lost its interaction with Rab5a.
Als2 binds Rac1.
Psen1 activates Gsk3b.
Gsk3b inhibits Kif5a group by phosphorylation.
Nefm inhibits Kif5a group.
Nefh inhibits Kif5a group.
Mtor inhibits Ulk2.
Atg101 activates Rb1cc1 by phosphorylation.
The complex of Becn1/Becn2 + Pik3r4 + Nrbf2 + Pik3c3 + Atg14/138805119 [ATG14L] activates 1-Phosphatidyl-1D-myo-inositol 3-phosphate.
1-Phosphatidyl-1D-myo-inositol 3-phosphate activates Wipi1/Wipi2 and Zfyve1.
Calcium cation activates Ppp3cc group and 138824294 [CAPN1].
138824294 [CAPN1] activates Cdk5r1.
Ppp3cc group activates Gsk3b.
Gsk3b activates Mapt by phosphorylation.
Mapt inhibits 138840327 [TUBA]/138840336 [TUBA] and Tubb3 group (Tubb3, Tubb6, 138805391 [TUBB], 138810927 [TUBB], 138814870 [TUBB], 138819623 [TUBB]).
Calml5 group activates Camk2b group (Camk2b, Camk2g, Camk2d, Camk2a).
Camk2b group activates Mapt by phosphorylation.
Cdk5r1 activates Mapt by phosphorylation.
Prnp activates Gsk3b and Csnk2a2/Csnk2a1/Csnk2b.
Csnk2a2/Csnk2a1/Csnk2b inhibits Kif5a group by phosphorylation.
Htt/138822918 [HD] activates Mapk9/Mapk10/Mapk8.
Mapk9/Mapk10/Mapk8 inhibits Kif5a group by phosphorylation.
Fzd2 group (Fzd2, Fzd3, Fzd4, Fzd8, Fzd5, Fzd6, Fzd10, Fzd9, 138809277 [FZD1_7]) activates Dvl2/Dvl3/Dvl1.
Dvl2/Dvl3/Dvl1 inhibits Gsk3b.
Gsk3b inhibits Ctnnb1 by phosphorylation.
Cdk5 activates Mapt by phosphorylation.
Sod1/138813554 [SOD1] inhibits Dnah6 group (Dnah6, Dnah17, Dnah7, Dnah11, Dnah2, Dnah3, Dnah1, Dnah12, Dnah14, Dnah8, Dnah10, Dnah9, Dnah5, Dnai1, Dnai2, Dnal1, Dnal4).
Amyloid beta protein 40/Amyloid beta protein 42 activates Ager.
Amyloid beta protein 40/Amyloid beta protein 42 indirectly activates Dkk4/Dkk1/Dkk2.
Dkk4/Dkk1/Dkk2 inhibits Wnt1 group (Wnt1, Wnt2, Wnt2b, Wnt4, Wnt5a, Wnt6, Wnt9b, Wnt10a, Wnt10b, Wnt11, Wnt16, 138808110 [WNT9]).
Wnt1 group activates Fzd2 group.
Ager activates Hras group (Hras, Kras, Nras, 138818570 [HRAS]) and Nox1/Cybb/Nox4.
Nox1/Cybb/Nox4 activates Superoxide.
Superoxide activates Nfkb1/138818806 [RELA].
Nfkb1/138818806 [RELA] induces expression of Nos2, Ptgs2, Tnf, Il6, Il1a/Il1b and Csf1.
Hras group activates Araf/Braf/138824822 [RAF1].
Araf/Braf/138824822 [RAF1] activates Map2k1 by phosphorylation.
Map2k1 activates Mapk1/138841723 [ERK] by phosphorylation.
[Protein]-N(epsilon)-(carboxymethyl)lysine/[Protein]-N(epsilon)-(carboxyethyl)lysine/[Protein]-pyrraline activates Ager.

Genes
Wnt2 (138809737): wingless-type MMTV integration site family, member 2 [K00182]
Wnt2b (138816521): wingless-type MMTV integration site family, member 2 [K00182]
Sdha (138841443): succinate dehydrogenase (ubiquinone) flavoprotein subunit [K00234; EC 1.3.5.1]
Sdhb (138838390): succinate dehydrogenase (ubiquinone) iron-sulfur subunit [K00235; EC 1.3.5.1]
Sdhc (138812206): succinate dehydrogenase (ubiquinone) cytochrome b560 subunit [K00236]
Sdhd (138838936): succinate dehydrogenase (ubiquinone) membrane anchor subunit [K00237]
Wnt4 (138838332): wingless-type MMTV integration site family, member 4 [K00408]
Uqcrfs1 (138811032): ubiquinol-cytochrome c reductase iron-sulfur subunit [K00411; EC 7.1.1.8]
Uqcrc1 (138824052): ubiquinol-cytochrome c reductase core subunit 1 [K00414]
Uqcrc2 (138815077): ubiquinol-cytochrome c reductase core subunit 2 [K00415]
Uqcrh (138803389): ubiquinol-cytochrome c reductase subunit 6 [K00416]
Uqcrq (138807907): ubiquinol-cytochrome c reductase subunit 8 [K00418]
138808214: ubiquinol-cytochrome c reductase subunit 8 [K00418]
Uqcr10 (138808509): ubiquinol-cytochrome c reductase subunit 9 [K00419]
Uqcr11 (138817558): ubiquinol-cytochrome c reductase subunit 10 [K00420]
138824073: glutathione peroxidase 1-like [K00432; EC 1.11.1.9]
Gpx8 (138840673): probable glutathione peroxidase 8 isoform X1 [K00432; EC 1.11.1.9]
Wnt5a (138824606): wingless-type MMTV integration site family, member 5 [K00444]
Wnt6 (138823544): wingless-type MMTV integration site family, member 6 [K00445]
Pik3c3 (138832024): phosphatidylinositol 3-kinase [K00914; EC 2.7.1.137]
138808110: protein Wnt-9a [K01064]
Wnt9b (138830847): protein Wnt-9b [K01064]
Plcg1 (138805170): phosphatidylinositol phospholipase C, gamma-1 [K01116; EC 3.1.4.11]
Wnt10a (138823537): wingless-type MMTV integration site family, member 10 [K01357]
Wnt10b (138836448): wingless-type MMTV integration site family, member 10 [K01357]
138824294: calpain-1 catalytic subunit [K01367; EC 3.4.22.52]
Wnt11 (138836165): wingless-type MMTV integration site family, member 11 [K01384]
Wnt16 (138809747): wingless-type MMTV integration site family, member 16 [K01558]
Apaf1 (138805726): apoptotic protease-activating factor [K02084]
Apc2 (138817846): adenomatosis polyposis coli protein [K02085]
Apc (138837357): adenomatosis polyposis coli protein [K02085]
Cdk5 (138809938): cyclin-dependent kinase 5 [K02090; EC 2.7.11.22]
Ctnnb1 (138823960): catenin beta 1 [K02105]
Atp5pb (138816505): F-type H+-transporting ATPase subunit b [K02127]
Atp5mc3 (138825891): F-type H+-transporting ATPase subunit c [K02128]
Atp5mc1 (138831128): F-type H+-transporting ATPase subunit c [K02128]
Atp5mc2 (138841488): F-type H+-transporting ATPase subunit c [K02128]
138809036: F-type H+-transporting ATPase subunit 6 [K02131]
Atp5f1a (138832017): F-type H+-transporting ATPase subunit alpha [K02132]
Atp5f1b (138842181): F-type H+-transporting ATPase subunit beta [K02133; EC 7.1.2.2]
Atp5f1d (138817537): F-type H+-transporting ATPase subunit delta [K02134]
Atp5f1e (138805314): F-type H+-transporting ATPase subunit epsilon [K02135]
Atp5f1c (138805557): F-type H+-transporting ATPase subunit gamma [K02136]
138811987: F-type H+-transporting ATPase subunit gamma [K02136]
Atp5po (138832503): F-type H+-transporting ATPase subunit O [K02137]
Atp5pd (138807357): F-type H+-transporting ATPase subunit d [K02138]
138825376: axin-1 isoform X1 [K02157]
Bax (138812814): (RefSeq) apoptosis regulator BAX [K02159]
Bcl2 (138831944): apoptosis regulator Bcl-2 [K02161]
Dkk4 (138822995): dickkopf 1/2/4 [K02165]
Dkk1 (138825776): dickkopf 1/2/4 [K02165]
Dkk2 (138826970): dickkopf 1/2/4 [K02165]
Calml5 (138806203): calmodulin-like protein 5 [K02183]
138812888: calmodulin-1 [K02183]
Calm2 (138829260): calmodulin-2 isoform X1 [K02183]
Calm1 (138831492): calmodulin-1 [K02183]
Casp3 (138823254): caspase 3 [K02187; EC 3.4.22.56]
Fzd2 (138830929): frizzled 2 [K02235]
Cox4i2 (138817303): cytochrome c oxidase subunit 4 isoform 2, mitochondrial [K02263]
138822857: cytochrome c oxidase subunit 4 isoform 1, mitochondrial [K02263]
Cox5a (138841903): cytochrome c oxidase subunit 5a [K02264]
Cox5b (138804282): cytochrome c oxidase subunit 5b [K02265]
138807812: cytochrome c oxidase subunit 5b [K02265]
138814883: cytochrome c oxidase subunit 6A2, mitochondrial [K02266]
Cox6b1 (138811086): cytochrome c oxidase subunit 6b [K02267]
Cox6b2 (138812500): cytochrome c oxidase subunit 6b [K02267]
Cox6c (138805895): cytochrome c oxidase subunit 6c [K02268]
138811128: cytochrome c oxidase subunit 7a [K02270]
138811548: cytochrome c oxidase subunit 7a [K02270]
Cox7a2 (138819038): cytochrome c oxidase subunit 7a [K02270]
Cox7a2l (138829231): cytochrome c oxidase subunit 7a [K02270]
Cox8c (138810579): cytochrome c oxidase subunit 8 [K02273]
Daxx (138828167): death-associated protein 6 [K02308]
Fzd3 (138823407): frizzled 3 [K02329]
Dvl2 (138813263): segment polarity protein dishevelled [K02353]
Dvl3 (138832176): segment polarity protein dishevelled [K02353]
Dvl1 (138838050): segment polarity protein dishevelled [K02353]
Fzd4 (138836326): frizzled 4 [K02354]
Fadd (138818686): FAS-associated death domain protein [K02373]
Fzd8 (138805693): frizzled 5/8 [K02375]
Fzd5 (138832118): frizzled 5/8 [K02375]
Fzd6 (138805925): frizzled 6 [K02376]
138809277: frizzled-7 [K02432]
Nfkb1 (138826947): nuclear factor NF-kappa-B p105 subunit [K02580]
Prkca (138807392): classical protein kinase C alpha type [K02677; EC 2.7.11.13]
138825057: 20S proteasome subunit alpha 6 [K02725; EC 3.4.25.1]
Psma1 (138834091): 20S proteasome subunit alpha 6 [K02725; EC 3.4.25.1]
Psma2 (138810850): 20S proteasome subunit alpha 2 [K02726; EC 3.4.25.1]
Psma3 (138834026): 20S proteasome subunit alpha 7 [K02727; EC 3.4.25.1]
Psma4 (138841875): 20S proteasome subunit alpha 3 [K02728; EC 3.4.25.1]
Psma5 (138816454): 20S proteasome subunit alpha 5 [K02729; EC 3.4.25.1]
Psma6 (138830271): 20S proteasome subunit alpha 1 [K02730; EC 3.4.25.1]
Psmb1 (138819462): 20S proteasome subunit beta 6 [K02732; EC 3.4.25.1]
Psmb2 (138818088): 20S proteasome subunit beta 4 [K02734; EC 3.4.25.1]
Psmb3 (138831082): 20S proteasome subunit beta 3 [K02735; EC 3.4.25.1]
Psmb5 (138829050): 20S proteasome subunit beta 5 [K02737; EC 3.4.25.1]
Psmb6 (138813289): 20S proteasome subunit beta 1 [K02738; EC 3.4.25.1]
Psmb7 (138821221): 20S proteasome subunit beta 2 [K02739; EC 3.4.25.1]
Hras (138813003): GTPase HRas [K02833]
138818570: GTPase HRas [K02833]
Fzd10 (138828713): frizzled 9/10 [K02842]
Fzd9 (138834619): frizzled 9/10 [K02842]
Uba52 (138817518): ubiquitin-large subunit ribosomal protein L40e [K02927]
138832393: ubiquitin-large subunit ribosomal protein L40e [K02927]
Psmd2 (138832185): 26S proteasome regulatory subunit N1 [K03028]
Psmd14 (138826861): 26S proteasome regulatory subunit N11 [K03030]
Psmd1 (138822306): 26S proteasome regulatory subunit N2 [K03032]
Psmd3 (138831053): 26S proteasome regulatory subunit N3 [K03033]
Psmd12 (138807389): 26S proteasome regulatory subunit N5 [K03035]
Psmd11 (138830666): 26S proteasome regulatory subunit N6 [K03036]
Psmd6 (138824728): 26S proteasome regulatory subunit N7 [K03037]
138807065: 26S proteasome non-ATPase regulatory subunit 7 [K03038]
Psmc2 (138809603): 26S proteasome regulatory subunit T1 [K03061]
138810521: 26S proteasome regulatory subunit T2 [K03062]
Psmc1 (138831494): 26S proteasome regulatory subunit T2 [K03062]
138815813: 26S proteasome regulatory subunit T4 [K03064]
Psmc6 (138834661): 26S proteasome regulatory subunit T4 [K03064]
Psmc3 (138833913): 26S proteasome regulatory subunit T5 [K03065]
Psmc5 (138830877): 26S proteasome regulatory subunit T6 [K03066]
Gsk3b (138832329): glycogen synthase kinase 3 beta [K03083; EC 2.7.11.26]
Csnk2a2 (138806943): casein kinase II subunit alpha [K03097; EC 2.7.11.1]
Csnk2a1 (138816839): casein kinase II subunit alpha [K03097; EC 2.7.11.1]
Csnk2b (138828242): casein kinase II subunit beta [K03115]
Tnf (138827774): (RefSeq) tumor necrosis factor [K03156]
Tnfrsf1a (138815608): (RefSeq) tumor necrosis factor receptor superfamily member 1A [K03158]
Traf2 (138822326): TNF receptor-associated factor 2 [K03173; EC 2.3.2.27]
138823774: ubiquitin-like modifier-activating enzyme 1 isoform X1 [K03178; EC 6.2.1.45]
Wnt1 (138836451): wingless-type MMTV integration site family, member 1 [K03209]
138809398: translation initiation factor 2 subunit 1 [K03237]
Eif2s1 (138833260): translation initiation factor 2 subunit 1 [K03237]
Cat (138833993): catalase [K03781; EC 1.11.1.6]
Ndufs1 (138824671): NADH dehydrogenase (ubiquinone) Fe-S protein 1 [K03934; EC 7.1.1.2]
Ndufs2 (138812214): NADH dehydrogenase (ubiquinone) Fe-S protein 2 [K03935; EC 7.1.1.2]
Ndufs3 (138833909): NADH dehydrogenase (ubiquinone) Fe-S protein 3 [K03936; EC 7.1.1.2]
Ndufs4 (138840784): NADH dehydrogenase (ubiquinone) Fe-S protein 4 [K03937]
Ndufs5 (138817968): NADH dehydrogenase (ubiquinone) Fe-S protein 5 [K03938]
Ndufs6 (138841462): NADH dehydrogenase (ubiquinone) Fe-S protein 6 [K03939]
Ndufs7 (138817607): NADH dehydrogenase (ubiquinone) Fe-S protein 7 [K03940; EC 7.1.1.2]
Ndufs8 (138818747): NADH dehydrogenase (ubiquinone) Fe-S protein 8 [K03941; EC 7.1.1.2]
Ndufv1 (138818735): NADH dehydrogenase (ubiquinone) flavoprotein 1 [K03942; EC 7.1.1.2]
138828741: NADH dehydrogenase [ubiquinone] flavoprotein 2, mitochondrial-like [K03943; EC 7.1.1.2]
Ndufv3 (138832593): NADH dehydrogenase (ubiquinone) flavoprotein 3 [K03944]
Ndufa2 (138837411): NADH dehydrogenase (ubiquinone) 1 alpha subcomplex subunit 2 [K03946]
Ndufa3 (138812702): NADH dehydrogenase (ubiquinone) 1 alpha subcomplex subunit 3 [K03947]
Coxfa4l2 (138803259): NADH dehydrogenase (ubiquinone) 1 alpha subcomplex subunit 4 [K03948]
Coxfa4 (138809718): NADH dehydrogenase (ubiquinone) 1 alpha subcomplex subunit 4 [K03948]
Ndufa5 (138809753): NADH dehydrogenase (ubiquinone) 1 alpha subcomplex subunit 5 [K03949]
Ndufa6 (138811811): NADH dehydrogenase (ubiquinone) 1 alpha subcomplex subunit 6 [K03950]
138829785: NADH dehydrogenase (ubiquinone) 1 alpha subcomplex subunit 6 [K03950]
Ndufa7 (138813875): NADH dehydrogenase (ubiquinone) 1 alpha subcomplex subunit 7 [K03951]
138803172: NADH dehydrogenase (ubiquinone) 1 alpha subcomplex subunit 8 [K03952]
Ndufa8 (138820971): NADH dehydrogenase (ubiquinone) 1 alpha subcomplex subunit 8 [K03952]
Ndufa9 (138816331): NADH dehydrogenase (ubiquinone) 1 alpha subcomplex subunit 9 [K03953]
Ndufa10 (138816198): NADH dehydrogenase (ubiquinone) 1 alpha subcomplex subunit 10 [K03954]
Ndufab1 (138815060): NADH dehydrogenase (ubiquinone) 1 alpha/beta subcomplex 1, acyl-carrier protein [K03955]
Ndufa11 (138817769): NADH dehydrogenase (ubiquinone) 1 alpha subcomplex subunit 11 [K03956]
Ndufb2 (138809862): NADH dehydrogenase (ubiquinone) 1 beta subcomplex subunit 2 [K03958]
Ndufb3 (138809263): NADH dehydrogenase (ubiquinone) 1 beta subcomplex subunit 3 [K03959]
Ndufb4 (138832326): NADH dehydrogenase (ubiquinone) 1 beta subcomplex subunit 4 [K03960]
Ndufb5 (138829494): NADH dehydrogenase (ubiquinone) 1 beta subcomplex subunit 5 [K03961]
Ndufb7 (138813767): NADH dehydrogenase (ubiquinone) 1 beta subcomplex subunit 7 [K03963]
Ndufb8 (138808921): NADH dehydrogenase (ubiquinone) 1 beta subcomplex subunit 8 [K03964]
Ndufb9 (138805995): NADH dehydrogenase (ubiquinone) 1 beta subcomplex subunit 9 [K03965]
Ndufc1 (138826757): NADH dehydrogenase (ubiquinone) 1 subunit C1 [K03967]
Ndufc2 (138836364): NADH dehydrogenase (ubiquinone) 1 subunit C2 [K03968]
Chrm3 (138805681): muscarinic acetylcholine receptor M3 [K04131]
Chrm5 (138816122): muscarinic acetylcholine receptor M5 [K04133]
Gpr37 (138809760): prosaposin receptor [K04243]
Ppp3cc (138823349): serine/threonine-protein phosphatase 2B catalytic subunit [K04348; EC 3.1.3.16]
Ppp3cb (138825902): serine/threonine-protein phosphatase 2B catalytic subunit [K04348; EC 3.1.3.16]
Ppp3ca (138826939): serine/threonine-protein phosphatase 2B catalytic subunit [K04348; EC 3.1.3.16]
Bdnf (138834028): (RefSeq) brain-derived neurotrophic factor isoform X1 [K04355]
Braf (138809860): B-Raf proto-oncogene serine/threonine-protein kinase [K04365; EC 2.7.11.1]
138824822: RAF proto-oncogene serine/threonine-protein kinase isoform X1 [K04366; EC 2.7.11.1]
Map2k1 (138808865): mitogen-activated protein kinase kinase 1 [K04368; EC 2.7.12.2]
Mapk1 (138808266): mitogen-activated protein kinase 1 [K04371; EC 2.7.11.24]
138841723: mitogen-activated protein kinase 3 [K04371; EC 2.7.11.24]
Atf4 (138811766): cyclic AMP-dependent transcription factor ATF-4 [K04374]
Mapt (138830850): microtubule-associated protein tau [K04380]
Il1a (138821222): (RefSeq) interleukin-1 alpha isoform X1 [K04383]
Axin2 (138807398): axin 2 [K04385]
138818231: tumor necrosis factor ligand superfamily member 6-like [K04389]
138819730: tumor necrosis factor ligand superfamily member 6-like [K04389]
Fas (138826105): (RefSeq) tumor necrosis factor receptor superfamily member 6 [K04390]
Rac1 (138834790): Ras-related C3 botulinum toxin substrate 1 [K04392]
Casp7 (138803887): caspase 7 [K04397; EC 3.4.22.60]
Casp8 (138809266): caspase 8 [K04398; EC 3.4.22.61]
138814823: caspase 9 [K04399; EC 3.4.22.62]
Casp9 (138838413): caspase 9 [K04399; EC 3.4.22.62]
Map3k5 (138819251): mitogen-activated protein kinase kinase kinase 5 [K04426; EC 2.7.11.25]
Map2k7 (138813871): mitogen-activated protein kinase kinase 7 [K04431; EC 2.7.12.2]
Map2k3 (138830783): mitogen-activated protein kinase kinase 3 [K04432; EC 2.7.12.2]
Map2k6 (138807415): mitogen-activated protein kinase kinase 6 [K04433; EC 2.7.12.2]
Mapk9 (138807956): mitogen-activated protein kinase 8/9/10 (c-Jun N-terminal kinase) [K04440; EC 2.7.11.24]
Mapk10 (138820600): mitogen-activated protein kinase 8/9/10 (c-Jun N-terminal kinase) [K04440; EC 2.7.11.24]
Mapk8 (138825964): mitogen-activated protein kinase 8/9/10 (c-Jun N-terminal kinase) [K04440; EC 2.7.11.24]
Mapk12 (138811934): p38 MAP kinase [K04441; EC 2.7.11.24]
Mapk13 (138828128): p38 MAP kinase [K04441; EC 2.7.11.24]
Mapk14 (138828129): p38 MAP kinase [K04441; EC 2.7.11.24]
Ddit3 (138803432): DNA damage-inducible transcript 3 [K04452]
Psen1 (138832574): presenilin 1 [K04505; EC 3.4.23.-]
Camk2b (138822037): calcium/calmodulin-dependent protein kinase (CaM kinase) II [K04515; EC 2.7.11.17]
Camk2g (138825913): calcium/calmodulin-dependent protein kinase (CaM kinase) II [K04515; EC 2.7.11.17]
Camk2d (138827004): calcium/calmodulin-dependent protein kinase (CaM kinase) II [K04515; EC 2.7.11.17]
Camk2a (138837500): calcium/calmodulin-dependent protein kinase (CaM kinase) II [K04515; EC 2.7.11.17]
Il1b (138821217): (RefSeq) interleukin-1 beta [K04519]
App (138832461): amyloid beta A4 protein [K04520]
Psen2 (138827594): presenilin 2 [K04522; EC 3.4.23.-]
Snca (138826906): (RefSeq) alpha-synuclein [K04528]
138822918: huntingtin [K04533]
Htt (138826530): huntingtin [K04533]
Ube2l3 (138808275): ubiquitin-conjugating enzyme E2 L3 [K04552; EC 2.3.2.23]
Ube2l6 (138833883): ubiquitin/ISG15-conjugating enzyme E2 L6 [K04553; EC 2.3.2.23]
Ube2j2 (138838070): ubiquitin-conjugating enzyme E2 J2 [K04554; EC 2.3.2.23]
Ube2g2 (138832600): ubiquitin-conjugating enzyme E2 G2 [K04555; EC 2.3.2.23]
138804086: parkin [K04556; EC 2.3.2.31]
Prkn (138819364): parkin [K04556; EC 2.3.2.31]
Septin5 (138808307): septin 5 [K04557]
138818163: synphilin-1-like isoform X1 [K04558]
Hip1 (138834875): huntingtin interacting protein 1 [K04559]
Stx1a (138836883): syntaxin 1A [K04560]
138813554: superoxide dismutase, Cu-Zn family [K04565; EC 1.15.1.1]
Sod1 (138832478): superoxide dismutase, Cu-Zn family [K04565; EC 1.15.1.1]
Bcl2l1 (138816860): (RefSeq) bcl-2-like protein 1 [K04570]
Nefl (138823378): neurofilament light polypeptide [K04572]
Nefm (138823377): neurofilament medium polypeptide (neurofilament 3) [K04573]
Nefh (138808394): neurofilament heavy polypeptide [K04574]
Als2 (138809275): amyotrophic lateral sclerosis 2 protein [K04575]
Grm1 (138818939): metabotropic glutamate receptor 1 [K04603]
Grm5 (138836321): metabotropic glutamate receptor 5 [K04604]
138837019: guanine nucleotide-binding protein G(q) subunit alpha [K04634]
Ift57 (138832387): intraflagellar transport protein 57 [K04638]
Hap1 (138831013): huntingtin-associated protein 1 [K04647]
Dctn1 (138804654): dynactin 1 [K04648]
138816395: BH3-interacting domain death agonist-like [K04726]
138818806: transcription factor p65 isoform X1 [K04735]
138842005: nicotinic acetylcholine receptor alpha-7 [K04809]
Cacna1b (138822362): voltage-dependent calcium channel N type alpha-1B [K04849]
Cacna1d (138824612): voltage-dependent calcium channel L type alpha-1D [K04851]
Cacna1f (138839606): voltage-dependent calcium channel L type alpha-1F [K04853]
Cacna1s (138841200): voltage-dependent calcium channel L type alpha-1S [K04857]
138816317: inositol 1,4,5-triphosphate receptor type 1 [K04958]
Itpr1 (138824767): inositol 1,4,5-triphosphate receptor type 1 [K04958]
Itpr2 (138819987): inositol 1,4,5-triphosphate receptor type 2 [K04959]
138812390: ryanodine receptor 1 [K04961]
Ryr2 (138805682): ryanodine receptor 2 [K04962]
Ryr3 (138816165): ryanodine receptor 3 [K04963]
Trpc3 (138827029): transient receptor potential cation channel subfamily C member 3 [K04966]
Slc6a3 (138841453): (RefSeq) sodium-dependent dopamine transporter [K05036]
Tnfrsf1b (138838191): (RefSeq) tumor necrosis factor receptor superfamily member 1B [K05141]
Gria1 (138824970): glutamate receptor 1 [K05197]
Gria2 (138820881): glutamate receptor 2 [K05198]
Gria3 (138840084): glutamate receptor 3 [K05199]
Grin1 (138822340): glutamate receptor ionotropic, NMDA 1 [K05208]
Grin2a (138814544): glutamate receptor ionotropic, NMDA 2A [K05209]
Grin2c (138807363): glutamate receptor ionotropic, NMDA 2C [K05211]
Grin2d (138812838): glutamate receptor ionotropic, NMDA 2D [K05212]
Il6 (138810239): (RefSeq) interleukin-6 [K05405]
Tbk1 (138803879): TANK-binding kinase 1 [K05410; EC 2.7.11.10]
Csf1 (138816478): (RefSeq) macrophage colony-stimulating factor 1 isoform X1 [K05453]
Uchl1 (138820615): ubiquitin carboxyl-terminal hydrolase L1 [K05611; EC 3.4.19.12]
Prnp (138816764): prion protein [K05634]
Park7 (138838137): protein DJ-1 [K05687; EC 3.5.1.124]
Pink1 (138838350): PTEN induced putative kinase 1 [K05688; EC 2.7.11.1]
138840927: sarcoplasmic/endoplasmic reticulum calcium ATPase 2 [K05853; EC 7.2.2.10]
138806839: phosphatidylinositol phospholipase C, beta [K05858; EC 3.1.4.11]
Plcb2 (138816201): phosphatidylinositol phospholipase C, beta [K05858; EC 3.1.4.11]
Plcb1 (138816730): phosphatidylinositol phospholipase C, beta [K05858; EC 3.1.4.11]
Plcb4 (138816731): phosphatidylinositol phospholipase C, beta [K05858; EC 3.1.4.11]
138824260: phosphatidylinositol phospholipase C, beta [K05858; EC 3.1.4.11]
Vdac1 (138807912): voltage-dependent anion channel protein 1 [K05862]
138811407: ADP/ATP translocase 4 [K05863]
Slc25a4 (138823250): (RefSeq) ADP/ATP translocase 1 [K05863]
138826749: ADP/ATP translocase 4 [K05863]
Slc25a5 (138840103): (RefSeq) ADP/ATP translocase 2 [K05863]
Ppid (138820905): peptidyl-prolyl isomerase D [K05864; EC 5.2.1.8]
Mfn2 (138838188): mitofusin 2 [K06030; EC 3.6.5.-]
Ppp3r1 (138815237): serine/threonine-protein phosphatase 2B regulatory subunit [K06268]
Ppp3r2 (138819456): serine/threonine-protein phosphatase 2B regulatory subunit [K06268]
Mtor (138838169): serine/threonine-protein kinase mTOR [K07203; EC 2.7.11.1]
138840327: tubulin alpha-1A chain [K07374]
138840336: tubulin alpha-1C chain [K07374]
Tubb3 (138803754): tubulin beta-3 chain isoform X1 [K07375]
138805391: tubulin beta-2 chain-like isoform X1 [K07375]
138810927: tubulin beta-2 chain-like isoform X1 [K07375]
138814870: tubulin beta-2 chain-like isoform X1 [K07375]
138819623: tubulin beta-2 chain-like [K07375]
Tubb6 (138832137): tubulin beta-6 chain [K07375]
Prph (138836470): peripherin [K07607]
Kras (138820008): GTPase KRas [K07827]
Nras (138816569): GTPase NRas [K07828]
Rab1a (138815245): Ras-related protein Rab-1A [K07874]
138828882: Ras-related protein Rab-1A [K07874]
Rab5a (138824669): Ras-related protein Rab-5A [K07887]
138817842: ras-related protein Rab-8A [K07901]
Rab39b (138839945): Ras-related protein Rab-39B [K07925]
Nox1 (138840192): NADPH oxidase 1 [K08008]
Ulk2 (138830829): serine/threonine-protein kinase ULK2 [K08269; EC 2.7.11.1]
Atg13 (138833934): autophagy-related protein 13 [K08331]
Pik3r4 (138815968): phosphoinositide-3-kinase, regulatory subunit 4 [K08333; EC 2.7.11.1]
Becn1 (138830971): beclin [K08334]
Becn2 (138835600): beclin [K08334]
Htra2 (138804671): HtrA serine peptidase 2 [K08669; EC 3.4.21.108]
Hsd17b10 (138840321): 3-hydroxyacyl-CoA dehydrogenase / 3-hydroxy-2-methylbutyryl-CoA dehydrogenase [K08683; EC 1.1.1.35, 1.1.1.178]
Ubc (138828757): ubiquitin B/C [K08770]
Ubb (138830885): ubiquitin B/C [K08770]
Lrrk2 (138839309): leucine-rich repeat kinase 2 [K08844; EC 2.7.11.1]
Araf (138840378): A-Raf proto-oncogene serine/threonine-protein kinase [K08845; EC 2.7.11.1]
Ern1 (138807372): serine/threonine-protein kinase/endoribonuclease IRE1 [K08852; EC 2.7.11.1, 3.1.26.-]
Eif2ak3 (138825237): eukaryotic translation initiation factor 2-alpha kinase 3 [K08860; EC 2.7.11.1]
Csnk1a1 (138837490): casein kinase 1, alpha [K08957; EC 2.7.11.1]
Csnk1e (138811742): casein kinase 1, epsilon [K08960; EC 2.7.11.1]
Xbp1 (138808403): X box-binding protein 1 [K09027]
138839060: X box-binding protein 1 [K09027]
Atf6 (138812197): cyclic AMP-dependent transcription factor ATF-6 alpha [K09054]
Hspa5 (138821374): endoplasmic reticulum chaperone BiP [K09490; EC 5.6.1.10]
Ppif (138825935): peptidyl-prolyl isomerase F (cyclophilin D) [K09565; EC 5.2.1.8]
Kif5a (138803440): kinesin family member 5 (plus-end-directed kinesin ATPase) [K10396; EC 5.6.1.3]
138805117: kinesin family member 5 (plus-end-directed kinesin ATPase) [K10396; EC 5.6.1.3]
138810876: kinesin family member 5 (plus-end-directed kinesin ATPase) [K10396; EC 5.6.1.3]
Kif5c (138827893): kinesin family member 5 (plus-end-directed kinesin ATPase) [K10396; EC 5.6.1.3]
Dnah6 (138804686): dynein axonemal heavy chain [K10408]
Dnah17 (138807280): dynein axonemal heavy chain [K10408]
Dnah7 (138809223): dynein axonemal heavy chain [K10408]
Dnah11 (138809519): dynein axonemal heavy chain [K10408]
Dnah2 (138813219): dynein axonemal heavy chain [K10408]
Dnah3 (138815083): dynein axonemal heavy chain [K10408]
Dnah1 (138824641): dynein axonemal heavy chain [K10408]
Dnah12 (138824691): dynein axonemal heavy chain [K10408]
Dnah14 (138827573): dynein axonemal heavy chain [K10408]
Dnah8 (138828099): dynein axonemal heavy chain [K10408]
Dnah10 (138828749): dynein axonemal heavy chain [K10408]
Dnah9 (138830561): dynein axonemal heavy chain [K10408]
Dnah5 (138841489): dynein axonemal heavy chain [K10408]
Dnai1 (138818104): dynein axonemal intermediate chain 1 [K10409]
Dnal1 (138832463): dynein axonemal light chain 1 [K10411]
Dnal4 (138811919): dynein axonemal light chain 4 [K10412]
Dctn2 (138803425): dynactin 2 [K10424]
Dctn3 (138818127): dynactin 3 [K10425]
Dctn4 (138837508): dynactin 4 [K10426]
Dctn5 (138815056): dynactin 5 [K10427]
Dctn6 (138823197): dynactin 6 [K10428]
Map1lc3a (138816906): microtubule-associated protein 1 light chain [K10435]
Ube2g1 (138813329): ubiquitin-conjugating enzyme E2 G1 [K10575; EC 2.3.2.23]
Ube2j1 (138818963): ubiquitin-conjugating enzyme E2 J1 [K10578; EC 2.3.2.23]
Vapb (138805302): vesicle-associated membrane protein-associated protein B [K10707]
Sem1 (138810097): (RefSeq) 26S proteasome complex subunit SEM1 [K10881]
Dnai2 (138807507): dynein axonemal intermediate chain 2 [K11143]
Ndufb11 (138839622): NADH dehydrogenase (ubiquinone) 1 beta subcomplex subunit 11 [K11351]
Ndufa12 (138805432): NADH dehydrogenase (ubiquinone) 1 alpha subcomplex subunit 12 [K11352]
Ndufa13 (138817508): NADH dehydrogenase (ubiquinone) 1 alpha subcomplex subunit 13 [K11353]
Tomm40l (138812209): (RefSeq) mitochondrial import receptor subunit TOM40B [K11518]
Tomm40 (138812931): (RefSeq) mitochondrial import receptor subunit TOM40 homolog [K11518]
138813845: mitochondrial import receptor subunit TOM40 homolog [K11518]
Derl1 (138805976): Derlin-1 [K11519]
Cdk5r1 (138830665): cyclin-dependent kinase 5 activator 1 [K11716]
Dlg4 (138813261): discs large protein 4 [K11828]
Ptgs2 (138835734): prostaglandin-endoperoxide synthase 2 [K11987; EC 1.14.99.1]
Chmp2b (138832435): charged multivesicular body protein 2B [K12192]
Tank (138826822): TRAF family member-associated NF-kappa-B activator [K12650]
138814937: RNA-binding protein FUS isoform X1 [K13098]
138837703: nitric oxide synthase 1 isoform X1 [K13240; EC 1.14.13.39]
Nos2 (138830379): nitric-oxide synthase, inducible [K13241; EC 1.14.13.39]
Vcp (138818314): transitional endoplasmic reticulum ATPase [K13525]
Bak1 (138828159): (RefSeq) bcl-2 homologous antagonist/killer [K14021]
Sqstm1 (138807950): sequestosome 1 [K14381]
Vdac2 (138825923): voltage-dependent anion channel protein 2 [K15040]
Vdac3 (138823134): voltage-dependent anion channel protein 3 [K15041]
Pdyn (138817286): (RefSeq) proenkephalin-B isoform X1 [K15840]
Actr1b (138804284): centractin [K16575]
138807809: centractin [K16575]
Actr1a (138808379): centractin [K16575]
Actr10 (138834051): actin-related protein 10 [K16576]
Rb1cc1 (138805718): RB1-inducible coiled-coil protein 1 [K17589]
Zfyve1 (138832606): zinc finger FYVE domain-containing protein 1 [K17603]
138805119: beclin 1-associated autophagy-related key regulator [K17889]
Atg14 (138834306): beclin 1-associated autophagy-related key regulator [K17889]
Wipi1 (138807406): autophagy-related protein 18 [K17908]
Wipi2 (138834770): autophagy-related protein 18 [K17908]
138804899: spatacsin-like isoform X1 [K19026]
Spg11 (138816293): (RefSeq) spatacsin isoform X1 [K19026]
Prkcb (138815053): classical protein kinase C beta type [K19662; EC 2.7.11.13]
Prkcg (138812658): classical protein kinase C gamma type [K19663; EC 2.7.11.13]
Ager (138828204): receptor for advanced glycosylation end products [K19722]
Atg101 (138836529): autophagy-related protein 101 [K19730]
Optn (138805574): optineurin [K19946]
Sigmar1 (138818136): (RefSeq) sigma non-opioid intracellular receptor 1 isoform X1 [K20719]
Mcu (138825889): (RefSeq) calcium uniporter protein, mitochondrial isoform X1 [K20858]
Nrbf2 (138826056): nuclear receptor-binding factor 2 [K21246]
Mfn1 (138829490): mitofusin 1 [K21356; EC 3.6.5.-]
Cybb (138840412): NADPH oxidase 2 [K21421; EC 1.-.-.-]
Nox4 (138836320): NADPH oxidase 4 [K21423; EC 1.6.3.-]
Fig4 (138819383): phosphatidylinositol 3,5-bisphosphate 5-phosphatase [K22913; EC 3.1.3.-]
Tardbp (138838167): TAR DNA-binding protein 43 [K23600]
C9orf72 (138817738): guanine nucleotide exchange protein C9orf72 [K23609]
Wdr41 (138832945): WD repeat-containing protein 41 [K23610]
Smcr8 (138830807): guanine nucleotide exchange protein SMCR8 [K23611]
Atxn1 (138828422): ataxin-1 [K23616]
Atxn1l (138829727): ataxin-1 [K23616]
138815020: ataxin-2-like protein isoform X1 [K23625]
138826385: ataxin-2 isoform X1 [K23625]

The pathway described above: Pathways of neurodegeneration - multiple diseases - Dipodomys merriami (Merriam's kangaroo rat)
KEGG pathway dmer05022
Class: Human Diseases > Neurodegenerative disease

Neurodegeneration is generally defined as progressive, irreversible loss of neurons, which may affect either the peripheral or central nervous system (CNS). Neurodegenerative diseases (NDs) include highly debilitating illnesses, such as Alzheimer (AD), Parkinson disease (PD), amyotrophic lateral sclerosis, Huntington disease, spinocerebellar ataxias, and prion diseases (PrD). The hallmark event, which is thought to be at the root of these diseases, is the progressive accumulation of misfolded protein aggregates. Major basic processes include abnormal protein dynamics due to deficiency of the ubiquitin-proteosome-autophagy system, oxidative stress and free radical formation, endoplasmic reticulum stress, mitochondrial dysfunction and (secondary) disruptions of axonal transport.
